Organism: Desulfurispirillum indicum S5. Proteins placed by automatic annotation (unreviewed entries).

Sub-pathway: sulfite from sulfate
Step 1 of 3: sulfate adenylyltransferase (EC 2.7.7.4). Genes: cysD (Selin_0957, E6W334), cysN (Selin_0958, E6W335)
  sulfate + ATP + H(+) = adenosine 5'-phosphosulfate + diphosphate [RHEA:18133]

Pathway: hydrogen sulfide biosynthesis (sulfur metabolism) in Desulfurispirillum indicum S5.
